Organism: Mesorhizobium sanjuanii. Proteins placed by automatic annotation (unreviewed entries).

Member: phosphatidylglycerol--prolipoprotein diacylglyceryl transferase (EC 2.5.1.145). Genes: lgt (CN311_05220, A0A2A6FJI9)
  L-cysteinyl-[prolipoprotein] + a 1,2-diacyl-sn-glycero-3-phospho-(1'-sn-glycerol) = an S-1,2-diacyl-sn-glyceryl-L-cysteinyl-[prolipoprotein] + sn-glycerol 1-phosphate + H(+) [RHEA:56712]

Pathway: lipoprotein biosynthesis (diacylglyceryl transfer) (protein modification) in Mesorhizobium sanjuanii.
